1D-myo-inositol hexakisphosphate biosynthesis IV (Dictyostelium) in Fistulifera solaris
Subsystem of 16bestgem Fistulifera solaris, a genome-scale metabolic model of Fistulifera solaris. It holds 4 reactions and 13 genes.

- D-glucopyranose 6-phosphate → 1D-myo-inositol 3-monophosphate in the cytosol. myo-inositol-1-phosphate synthase, encoded by (FisN_6Lh344 and FisN_6Hh344) or (FisN_23Hh104 and FisN_23Lh104).
- D-myo-inositol (3,4,6)-trisphosphate + ATP → D-myo-inositol (1,3,4,6)-tetrakisphosphate + ADP + H+ in the cytosol. inositol-1,3,4-trisphosphate 5/6-kinase / inositol-tetrakisphosphate 1-kinase, encoded by (FisN_30Lu131 and FisN_UnNu026) or (FisN_19Hh140 and FisN_19Lh140).
- D-myo-inositol (1,3,4,6)-tetrakisphosphate + ATP → H+ + D-myo-inositol 1,3,4,5,6-pentakisphosphate + ADP in the cytosol. ATP:1D-myo-inositol-1,3,4,6-tetrakisphosphate 5-phosphotransferase, encoded by FisN_21Lh174 and FisN_21Hh174.
- ATP + D-myo-inositol 1,3,4,5,6-pentakisphosphate → ADP + phytate + H+ in the cytosol. inositol-pentakisphosphate 2-kinase, encoded by (FisN_5Lh381 and FisN_5Hh381) or (FisN_30Lu046).

Genes: FisN_21Lh174, FisN_21Hh174, FisN_6Lh344, FisN_6Hh344, FisN_23Hh104, FisN_23Lh104, FisN_30Lu131, FisN_UnNu026, FisN_19Hh140, FisN_19Lh140, FisN_5Lh381, FisN_5Hh381, FisN_30Lu046